FAD biosynthesis in Pararobbsia silviterrae

Class: Cofactor biosynthesis. Proteins placed by automatic annotation (unreviewed entries).

Sub-pathway: FAD from FMN
Step 1 of 1: FAD synthase (EC 2.7.7.2); riboflavin kinase (EC 2.7.1.26). Genes: D7S86_10405 (A0A494Y208)
  FMN + ATP + H(+) = FAD + diphosphate [RHEA:17237]
  riboflavin + ATP = FMN + ADP + H(+) [RHEA:14357]
